Protein modification > phosphorylation > bifunctional cGMP-dependent protein kinase and phosphatase (PKG)
Pisum sativum, MapMan bin assignment (PLAZA 5.0)

Identifier: 18.4.23
Parent bin: Protein modification > phosphorylation

Genes assigned to this bin (1):
- Psat1g045440
